A KEGG organism pathway
Organism: Endozoicomonas montiporae (Prokaryotes > Bacteria > other Gammaproteobacteria > Endozoicomonas)
Derived from the reference map by orthology, which does not show that the pathway is active here.

[Reaction sequence 1 (genes listed for only part of it)]
(1) UDP-N-acetyl-alpha-D-glucosamine => UDP-3-O-(3-hydroxytetradecanoyl)-N-acetylglucosamine. (3R)-3-Hydroxytetradecanoyl-[acyl-carrier protein] + UDP-N-acetyl-alpha-D-glucosamine <=> Acyl-carrier protein + UDP-3-O-(3-hydroxytetradecanoyl)-N-acetylglucosamine (R04567, EC 2.3.1.129). Catalysed by UDP-N-acetylglucosamine acyltransferase: lpxA (EZMO1_2033).
(2) UDP-3-O-(3-hydroxytetradecanoyl)-N-acetylglucosamine => UDP-3-O-(3-hydroxytetradecanoyl)-D-glucosamine. UDP-3-O-(3-hydroxytetradecanoyl)-N-acetylglucosamine + H2O <=> UDP-3-O-(3-hydroxytetradecanoyl)-D-glucosamine + Acetate (R04587, EC 3.5.1.108). Catalysed by UDP-3-O-[3-hydroxymyristoyl] N-acetylglucosamine deacetylase: lpxC (EZMO1_3160).
(3) UDP-3-O-(3-hydroxytetradecanoyl)-D-glucosamine => UDP-2,3-bis(3-hydroxytetradecanoyl)glucosamine. UDP-3-O-(3-hydroxytetradecanoyl)-D-glucosamine + (3R)-3-Hydroxytetradecanoyl-[acyl-carrier protein] <=> UDP-2,3-bis(3-hydroxytetradecanoyl)glucosamine + Acyl-carrier protein (R04550, EC 2.3.1.191). Catalysed by UDP-3-O-[3-hydroxymyristoyl] glucosamine N-acyltransferase: lpxD (EZMO1_2031).
(4) UDP-2,3-bis(3-hydroxytetradecanoyl)glucosamine => Lipid X. UDP-2,3-bis(3-hydroxytetradecanoyl)glucosamine + H2O <=> UMP + Lipid X (R04549, EC 3.6.1.54). Catalysed by UDP-2,3-diacylglucosamine hydrolase: lpxH (EZMO1_2172).
(5) UDP-2,3-bis(3-hydroxytetradecanoyl)glucosamine + Lipid X => Lipid A disaccharide. UDP-2,3-bis(3-hydroxytetradecanoyl)glucosamine + Lipid X <=> UDP + Lipid A disaccharide (R04606, EC 2.4.1.182). Catalysed by lipid-A-disaccharide synthase: lpxB (EZMO1_2034).
(6) Lipid A disaccharide => 2,3,2'3'-Tetrakis(3-hydroxytetradecanoyl)-D-glucosaminyl-1,6-beta-D-glucosamine 1,4'-bisphosphate. ATP + Lipid A disaccharide <=> ADP + 2,3,2'3'-Tetrakis(3-hydroxytetradecanoyl)-D-glucosaminyl-1,6-beta-D-glucosamine 1,4'-bisphosphate (R04657, EC 2.7.1.130). Catalysed by tetraacyldisaccharide 4'-kinase: lpxK (EZMO1_2995).
(7) 2,3,2'3'-Tetrakis(3-hydroxytetradecanoyl)-D-glucosaminyl-1,6-beta-D-glucosamine 1,4'-bisphosphate => 3-Deoxy-D-manno-octulosonyl-lipid IV(A). 2,3,2'3'-Tetrakis(3-hydroxytetradecanoyl)-D-glucosaminyl-1,6-beta-D-glucosamine 1,4'-bisphosphate + CMP-3-deoxy-D-manno-octulosonate <=> 3-Deoxy-D-manno-octulosonyl-lipid IV(A) + CMP (R04658, EC 2.4.99.12). Catalysed by 3-deoxy-D-manno-octulosonic-acid transferase: kdtA (EZMO1_3997).
(8) 3-Deoxy-D-manno-octulosonyl-lipid IV(A) => KDO2-lipid IVA. 3-Deoxy-D-manno-octulosonyl-lipid IV(A) + CMP-3-deoxy-D-manno-octulosonate <=> KDO2-lipid IVA + CMP (R05074, EC 2.4.99.13). Catalysed by 3-deoxy-D-manno-octulosonic-acid transferase: kdtA.
(9) KDO2-lipid IVA => Lauroyl-KDO2-lipid IV(A). Dodecanoyl-[acyl-carrier protein] + KDO2-lipid IVA <=> Lauroyl-KDO2-lipid IV(A) + Acyl-carrier protein (R05146, EC 2.3.1.241). Catalysed by Kdo2-lipid IVA lauroyltransferase/acyltransferase: EZMO1_1707.
(10) Lauroyl-KDO2-lipid IV(A) => KDO2-lipid A. Reaction R05075. No gene is listed for this step.

[Further reactions]
* 4'-Dephosphorylated 1-PEtN-KDO-lipid A => H. pylori KDO-lipid A. 4'-Dephosphorylated 1-PEtN-KDO-lipid A + H2O <=> H. pylori KDO-lipid A + (R)-3-(Tetradecanoyloxy)hexadecanoic acid (R12204, EC 3.1.1.-). Catalysed by lipid A 3-O-deacylase: EZMO1_0069.
* Lipid IVB => Deacyl-lipid IVB. Lipid IVB + H2O <=> Deacyl-lipid IVB + (R)-3-Hydroxymyristic acid (R12198, EC 3.1.1.-). Catalysed by lipid A 3-O-deacylase: EZMO1_1320, EZMO1_4358.
* 2,3,2'3'-Tetrakis(3-hydroxytetradecanoyl)-D-glucosaminyl-1,6-beta-D-glucosamine 1,4'-bisphosphate => Deacyl-lipid IVA. 2,3,2'3'-Tetrakis(3-hydroxytetradecanoyl)-D-glucosaminyl-1,6-beta-D-glucosamine 1,4'-bisphosphate + H2O <=> Deacyl-lipid IVA + (R)-3-Hydroxymyristic acid (R12199, EC 3.1.1.-). Catalysed by lipid A 3-O-deacylase: EZMO1_1320, EZMO1_4358.
* KDO2-lipid A => 3'-O-Deacylated KDO2-lipid A. KDO2-lipid A + H2O <=> 3'-O-Deacylated KDO2-lipid A + (R)-3-(Tetradecanoyloxy)tetradecanoic acid (R12196, EC 3.1.1.-). Catalysed by lipid A 3-O-deacylase: EZMO1_0069.
* Octadecanoyl-[acyl-carrier protein] + H. pylori KDO2-lipid IVA <=> Stearoyl-KDO2-lipid IVA + Acyl-carrier protein (R12193, EC 2.3.1.-). Catalysed by Kdo2-lipid IVA lauroyltransferase/acyltransferase: EZMO1_1707.
* 3-Deoxy-D-manno-octulosonyl-lipid IV(A) + CMP-3-deoxy-D-manno-octulosonate <=> Di[3-deoxy-D-manno-octulosonyl]-lipid IV(A) + CMP (R06285, EC 2.4.99.13). Catalysed by 3-deoxy-D-manno-octulosonic-acid transferase: kdtA.

[Other genes on the map]
* waaC (EZMO1_0468): lipopolysaccharide heptosyltransferase I [K02841; EC 2.4.99.23]
* waaF (EZMO1_0469): lipopolysaccharide heptosyltransferase II [K02843; EC 2.4.99.24]
* waaG (EZMO1_0467): UDP-glucose:(heptosyl)LPS alpha-1,3-glucosyltransferase [K02844; EC 2.4.1.-]
* waaP (EZMO1_0466): lipopolysaccharide core heptose(I) kinase [K02848; EC 2.7.1.235]

This pathway is Lipopolysaccharide biosynthesis - Endozoicomonas montiporae.
KEGG pathway emp00540
Class: Metabolism > Glycan biosynthesis and metabolism
